Pathway: Fructose and mannose metabolism - Aminithiophilus ramosus
KEGG pathway aram00051
Organism: Aminithiophilus ramosus (Prokaryotes > Bacteria > Synergistota > Aminithiophilus)
Derived from the reference map by orthology, which does not show that the pathway is active here.
Class: Metabolism > Carbohydrate metabolism

## GDP-Man biosynthesis, Fru-6P => GDP-Man (module M01000, complete in this genome)
Step 1: D-Fructose 6-phosphate <=> D-Mannose 6-phosphate. D-Mannose 6-phosphate <=> D-Fructose 6-phosphate (R00772, EC 5.3.1.8). Catalysed by mannose-1-phosphate guanylyltransferase / mannose-6-phosphate isomerase: KAR29_06085.
Step 2: D-Mannose 6-phosphate <=> D-Mannose 1-phosphate (R01818, EC 5.4.2.8). Catalysed by phosphomannomutase / phosphoglucomutase: KAR29_11630.
Step 3: D-Mannose 1-phosphate => GDP-mannose. GTP + D-Mannose 1-phosphate <=> Diphosphate + GDP-mannose (R00885, EC 2.7.7.13). Catalysed by mannose-1-phosphate guanylyltransferase / mannose-6-phosphate isomerase: KAR29_06085.

## GDP-L-Fuc biosynthesis, GDP-Man => GDP-L-Fuc (module M01016, complete in this genome)
Step 1: GDP-mannose => GDP-4-dehydro-6-deoxy-D-mannose. GDP-mannose <=> GDP-4-dehydro-6-deoxy-D-mannose + H2O (R00888, EC 4.2.1.47). Catalysed by GDPmannose 4,6-dehydratase: gmd (KAR29_06095).
Step 2: GDP-4-dehydro-6-deoxy-D-mannose => GDP-L-fucose. GDP-L-fucose + NADP+ <=> GDP-4-dehydro-6-deoxy-D-mannose + NADPH + H+ (R05692, EC 1.1.1.271). Catalysed by GDP-L-fucose synthase: KAR29_06090.

## Further reactions
* D-Fructose 6-phosphate => D-Fructose 1,6-bisphosphate. ATP + D-Fructose 6-phosphate <=> ADP + D-Fructose 1,6-bisphosphate (R00756, EC 2.7.1.11). Catalysed by 6-phosphofructokinase 1: pfkA (KAR29_09535).
* D-Fructose 1,6-bisphosphate => D-Fructose 6-phosphate. D-Fructose 1,6-bisphosphate + H2O <=> D-Fructose 6-phosphate + Orthophosphate (R00762, EC 3.1.3.11). Catalysed by fructose-1,6-bisphosphatase II: glpX (KAR29_02960).
* D-Fructose 1,6-bisphosphate <=> D-Glyceraldehyde 3-phosphate. D-Fructose 1,6-bisphosphate <=> Glycerone phosphate + D-Glyceraldehyde 3-phosphate (R01068, EC 4.1.2.13). Catalysed by fructose-bisphosphate aldolase, class II: KAR29_05170; fructose-bisphosphate aldolase, class I: KAR29_08415.
* D-Glyceraldehyde 3-phosphate <=> Glycerone phosphate (R01015, EC 5.3.1.1). Catalysed by triosephosphate isomerase (TIM): KAR29_06795.
* D-Fructose 1-phosphate <=> Glycerone phosphate + D-Glyceraldehyde (R02568, EC 4.1.2.13). Catalysed by fructose-bisphosphate aldolase, class II: KAR29_05170; fructose-bisphosphate aldolase, class I: KAR29_08415.
* D-Fructose 1-phosphate => D-Fructose 1,6-bisphosphate. ATP + D-Fructose 1-phosphate <=> ADP + D-Fructose 1,6-bisphosphate (R13203, EC 2.7.1.56). Catalysed by 1-phosphofructokinase: KAR29_07840.
* L-Fuculose 1-phosphate => (S)-Lactaldehyde + Glycerone phosphate. L-Fuculose 1-phosphate <=> Glycerone phosphate + (S)-Lactaldehyde (R02262, EC 4.1.2.17). Catalysed by L-fuculose-phosphate aldolase: KAR29_01605.

## Modules complete in this genome
* GDP-L-Fuc biosynthesis, GDP-Man => GDP-L-Fuc (M01016)
* GDP-Man biosynthesis, Fru-6P => GDP-Man (M01000)
